Pyruvate oxidation in Alloacidobacterium dinghuense 4Y35

Genome GCF_014274465.1 (Acidobacteriota); 8 of 10 orthologous groups present.

- AcoB, Pyruvate/2-oxoglutarate/acetoin dehydrogenase complex, dehydrogenase (E1) component, beta subunit (COG0022; EC 1.2.4.1): H7849_RS11190 (WP_186746545.1, 723 aa)
  N(6)-[(R)-lipoyl]-L-lysyl-[protein] + pyruvate + H(+) = N(6)-[(R)-S(8)-acetyldihydrolipoyl]-L-lysyl-[protein] + CO2
- AceF, Pyruvate/2-oxoglutarate dehydrogenase complex, dihydrolipoamide acyltransferase (E2) component (COG0508; EC 2.3.1.12): H7849_RS21470 (WP_186742390.1, 543 aa)
  N(6)-[(R)-dihydrolipoyl]-L-lysyl-[protein] + acetyl-CoA = N(6)-[(R)-S(8)-acetyldihydrolipoyl]-L-lysyl-[protein] + CoA
- PorA, Pyruvate:ferredoxin oxidoreductase or related 2-oxoacid:ferredoxin oxidoreductase, alpha subunit (COG0674; EC 1.2.7.1): H7849_RS12090 (WP_186746825.1, 617 aa)
  2 oxidized [2Fe-2S]-[ferredoxin] + pyruvate + CoA = 2 reduced [2Fe-2S]-[ferredoxin] + acetyl-CoA + CO2 + H(+)
- PorB, Pyruvate:ferredoxin oxidoreductase or related 2-oxoacid:ferredoxin oxidoreductase, beta subunit (COG1013; EC 1.2.7.1): H7849_RS12085 (WP_186746823.1, 349 aa)
  2 oxidized [2Fe-2S]-[ferredoxin] + pyruvate + CoA = 2 reduced [2Fe-2S]-[ferredoxin] + acetyl-CoA + CO2 + H(+)
- PorG, Pyruvate:ferredoxin oxidoreductase or related 2-oxoacid:ferredoxin oxidoreductase, gamma subunit (COG1014; EC 1.2.7.1): H7849_RS12090 (WP_186746825.1, 617 aa)
  2 oxidized [2Fe-2S]-[ferredoxin] + pyruvate + CoA = 2 reduced [2Fe-2S]-[ferredoxin] + acetyl-CoA + CO2 + H(+)
- AcoA, TPP-dependent pyruvate or acetoin dehydrogenase subunit alpha (COG1071; EC 1.2.4.1): H7849_RS09590 (WP_186746029.1, 284 aa), H7849_RS11190 (WP_186746545.1, 723 aa)
  N(6)-[(R)-lipoyl]-L-lysyl-[protein] + pyruvate + H(+) = N(6)-[(R)-S(8)-acetyldihydrolipoyl]-L-lysyl-[protein] + CO2
- PflD, Pyruvate-formate lyase (COG1882; EC 2.3.1.54): H7849_RS26535 (WP_285288900.1, 96 aa)
  formate + acetyl-CoA = pyruvate + CoA
- AceE, Pyruvate dehydrogenase complex, dehydrogenase (E1) component (COG2609; EC 1.2.4.1): H7849_RS12730 (WP_186747013.1, 901 aa)
  N(6)-[(R)-lipoyl]-L-lysyl-[protein] + pyruvate + H(+) = N(6)-[(R)-S(8)-acetyldihydrolipoyl]-L-lysyl-[protein] + CO2
Not found in this genome: PorD (COG1144), PDC1 (COG3961)
